# Protein modification > lipidation > glycophosphatidylinositol (GPI) anchor addition > GPI transamidase complex > component PIG-U

Organism: Brassica oleracea
Source: MapMan bin assignment (PLAZA 5.0)

Genes assigned to this bin (2):
- BolC9t54506H
- BolC9t54793H

Identifier: 18.3.4.2.4
Parent bin: Protein modification > lipidation > glycophosphatidylinositol (GPI) anchor addition > GPI transamidase complex
